Organism: Hankyongella ginsenosidimutans W1-2-3, genome GCF_005144965.1 (Alphaproteobacteria); 5 of 11 orthologous groups of one pathway present.

- Gld, Glucose 1-dehydrogenase (COG2303; EC 1.1.5.9): E6W36_RS17940 (WP_246048133.1, 157 aa)
  a quinone + D-glucose = D-glucono-1,5-lactone + a quinol
- Gnl, Gluconolactonase (COG3386; EC 3.1.1.17): E6W36_RS08920 (WP_222872353.1, 278 aa)
  D-glucono-1,5-lactone + H2O = D-gluconate + H(+)
- CutA, Glyceraldehyde dehydrogenase large chain (COG1529; EC 1.2.99.8): E6W36_RS10460 (WP_222872556.1, 404 aa), E6W36_RS10470 (WP_222872558.1, 148 aa), E6W36_RS17695 (WP_246048097.1, 188 aa), E6W36_RS19780 (WP_246047834.1, 238 aa), E6W36_RS19785 (WP_246047836.1, 379 aa), E6W36_RS19790 (WP_246047838.1, 134 aa)
  D-glyceraldehyde + A + H2O = (R)-glycerate + AH2 + H(+)
- CutB, Glyceraldehyde dehydrogenase medium chain (COG1319; EC 1.2.99.8): E6W36_RS00560 (WP_222873423.1, 262 aa)
  D-glyceraldehyde + A + H2O = (R)-glycerate + AH2 + H(+)
- CutC, Glyceraldehyde dehydrogenase small chain (COG2080; EC 1.2.99.8): E6W36_RS13270 (WP_222874499.1, 166 aa), E6W36_RS16140 (WP_222873264.1, 152 aa), E6W36_RS17120 (WP_246047891.1, 100 aa)
  D-glyceraldehyde + A + H2O = (R)-glycerate + AH2 + H(+)
Not found in this genome: Gdh (COG1063), GntK (COG3265), GntF (COG1070), Gad (COG4948), GckA (COG2379), GarK (COG1929)

Pathway or system: Non-phosphorylated Entner-Doudoroff pathway.
